# Cell cycle organisation > DNA replication > preinitiation > MCM replicative DNA helicase complex

Organism: Ananas comosus
Source: MapMan bin assignment (PLAZA 5.0)

Cell cycle organisation > DNA replication > preinitiation > MCM replicative DNA helicase complex > component MCM2 (1):
- Aco003691

Cell cycle organisation > DNA replication > preinitiation > MCM replicative DNA helicase complex > component MCM3 (1):
Aco003042

Cell cycle organisation > DNA replication > preinitiation > MCM replicative DNA helicase complex > component MCM4 (1):
- Aco021133

Cell cycle organisation > DNA replication > preinitiation > MCM replicative DNA helicase complex > component MCM5 (1):
Aco011552

Cell cycle organisation > DNA replication > preinitiation > MCM replicative DNA helicase complex > component MCM6 (1):
Aco023254

Cell cycle organisation > DNA replication > preinitiation > MCM replicative DNA helicase complex > component MCM7 (1):
LOC109719779

Cell cycle organisation > DNA replication > preinitiation > MCM replicative DNA helicase complex > associated component ETG1 (1):
LOC109723891

Cell cycle organisation > DNA replication > preinitiation > MCM replicative DNA helicase complex > associated component BICE1 (1):
- LOC109711065 (cell division cycle protein 123 homolog)

Identifier: 13.2.1.2
Parent bin: Cell cycle organisation > DNA replication > preinitiation
Child terms with annotated genes: Cell cycle organisation > DNA replication > preinitiation > MCM replicative DNA helicase complex > component MCM2 (1); Cell cycle organisation > DNA replication > preinitiation > MCM replicative DNA helicase complex > component MCM3 (1); Cell cycle organisation > DNA replication > preinitiation > MCM replicative DNA helicase complex > component MCM4 (1); Cell cycle organisation > DNA replication > preinitiation > MCM replicative DNA helicase complex > component MCM5 (1); Cell cycle organisation > DNA replication > preinitiation > MCM replicative DNA helicase complex > component MCM6 (1); Cell cycle organisation > DNA replication > preinitiation > MCM replicative DNA helicase complex > component MCM7 (1); Cell cycle organisation > DNA replication > preinitiation > MCM replicative DNA helicase complex > associated component ETG1 (1); Cell cycle organisation > DNA replication > preinitiation > MCM replicative DNA helicase complex > associated component BICE1 (1)
